Organism: Tripterygium wilfordii
Source: MapMan bin assignment (PLAZA 5.0)

Fatty acid biosynthesis (172):
TWI09G0239, TWI09G0256, TWI09G0298, TWI09G0448, TWI09G0538, TWI09G0596, TWI09G0642, TWI09G0712, TWI09G0896, TWI09G0976, TWI09G1126, TWI09G1205, TWI12G0136, TWI12G0271, TWI12G0718, TWI12G0922, TWI12G1044, TWI12G1063, TWI12G1118, TWI12G1156, TWI12G1166, TWI12G1372, TWI12G1479, TWI14G0011, TWI14G0204,
TWI14G0244, TWI14G0521, TWI14G0589, TWI14G0604, TWI14G0727, TWI14G0894, TWI14G0965, TWI14G1055, TWI14G1183, TWI14G1407, TWI15G0566, TWI15G0731, TWI15G0980, TWI18G0627, TWI18G0687, TWI18G0764, TWI18G0794, TWI18G0865, TWI18G0974, TWI18G0977, TWI18G1327, TWI18G1380, TWI23G0366, TWI23G0401, TWI23G0554,
TWI23G0639, TWI23G0665, TWI23G1112, TWI31G0303, TWI31G0880, TWI31G1009, TWI31G1169, TWI32G0011, TWI32G0296, TWI32G0332, TWI32G0363, TWI32G0496, TWI32G0714, TWI32G0758, TWI32G0894, TWI32G0921, TWI32G1206, TWI34G0006, TWI34G0246, TWI34G0369, TWI34G0414, TWI34G0468, TWI34G0470, TWI34G0509, TWI34G0535,
TWI34G0596, TWI34G0662, TWI34G0753, TWI34G0891, TWI34G1736, TWI34G2020, TWI36G0051, TWI36G0071, TWI36G0134, TWI36G0161, TWI36G0168, TWI36G0268, TWI36G0582, TWI36G0975, TWI36G1132, TWI36G1336, TWI36G1346, TWI38G0280, TWI38G0380, TWI38G0918, TWI38G1595, TWI39G0033, TWI39G0144, TWI39G0694, TWI39G0779,
TWI39G0841, TWI53G0035, TWI53G0197, TWI53G0230, TWI53G0572, TWI53G0692, TWI53G0923, TWI53G1095, TWI53G1403, TWI53G1482, TWI53G1723, TWI53G1737, TWI53G1986, TWI53G2054, TWI56G0262, TWI56G0794, TWI56G1102, TWI59G0169, TWI59G0314, TWI59G1166, TWI59G1297, TWI59G1307, TWI59G1435, TWI60G0072, TWI60G0315,
TWI60G0536, TWI60G0644, TWI60G1102, TWI60G1176, TWI63G0451, TWI63G0534, TWI63G0734, TWI63G0876, TWI63G1790, TWI73G0136, TWI73G0182, TWI73G0333, TWI73G0377, TWI73G0493, TWI73G0693, TWI73G1169, TWI73G1296, TWI74G0041, TWI74G0622, TWI74G1117, TWI75G0003, TWI75G0238, TWI75G0266, TWI75G0732, TWI75G0989,
TWI75G1327, TWI75G1333, TWI75G1334, TWI75G1496, TWI75G1733, TWI75G1746, TWI75G1783, TWI75G1849, TWI77G0195, TWI77G0553, TWI77G0602, TWI79G0115, TWI79G0204, TWI79G0752, TWI79G1305, TWI79G1333, TWI79G1537, TWI79G1591, TWI79G1692, TWI81G0313, TWI81G1021, TWI81G1045

Glycerolipid biosynthesis (98):
TWI09G0554 TWI09G0649 TWI09G1569 TWI12G0121 TWI12G0261 TWI12G1027 TWI14G0354 TWI14G0835 TWI14G0913 TWI14G1164 TWI14G1209 TWI14G1272 TWI15G0163 TWI15G0267 TWI15G0596 TWI15G0750 TWI15G0813 TWI15G1145 TWI15G1228 TWI15G1254 TWI18G0582 TWI23G0269 TWI23G1139 TWI31G0052 TWI31G0301
TWI31G0676 TWI31G0863 TWI31G1282 TWI32G0153 TWI32G0250 TWI32G0448 TWI32G0662 TWI32G1000 TWI32G1194 TWI32G1264 TWI34G0079 TWI34G0095 TWI34G0406 TWI34G0922 TWI34G1384 TWI34G1430 TWI34G1462 TWI34G1767 TWI36G0169 TWI36G0861 TWI38G0454 TWI38G0963 TWI38G1902 TWI38G2099 TWI38G2384
TWI53G0144 TWI53G0596 TWI53G0637 TWI53G0973 TWI53G0980 TWI53G1087 TWI53G1581 TWI56G0199 TWI56G0234 TWI56G0721 TWI56G1194 TWI56G1285 TWI59G0166 TWI59G0881 TWI59G1244 TWI59G1247 TWI60G0357 TWI60G0781 TWI60G1074 TWI60G1086 TWI60G1232 TWI60G1455 TWI63G0581 TWI63G0969 TWI63G1034
TWI63G1287 TWI63G1403 TWI63G1665 TWI74G0810 TWI74G0851 TWI74G0956 TWI75G0585 TWI75G1265 TWI75G1722 TWI75G1807 TWI77G0346 TWI79G0291 TWI79G0414 TWI79G0634 TWI79G0772 TWI79G0908 TWI79G0970 TWI79G1341 TWI79G1527 TWI79G1624 TWI81G0208 TWI81G0405 TWI81G0615

Galactolipid and sulfolipid biosynthesis (13):
TWI34G0452, TWI53G1950, TWI59G0095, TWI74G0530, TWI74G1208, TWI34G1683, TWI32G0201, TWI09G1402, TWI77G0412, TWI77G0972, TWI53G1558, TWI36G0281, TWI53G0359

Sphingolipid biosynthesis (41):
TWI15G0846, TWI81G0316, TWI75G0123, TWI31G0484, TWI63G1565, TWI15G0231, TWI18G0714, TWI38G1053, TWI34G0439, TWI09G1384, TWI38G1342, TWI39G0082, TWI79G1474, TWI36G0631, TWI74G0527, TWI74G0273, TWI77G0767, TWI73G1292, TWI32G1148, TWI12G0206, TWI60G0057, TWI60G0974, TWI34G0005, TWI53G0183, TWI31G0733,
TWI32G1243, TWI60G0892, TWI32G0970, TWI79G0992, TWI79G0032, TWI31G0875, TWI32G1334, TWI53G0524, TWI63G1017, TWI74G0409, TWI73G0873, TWI59G1256, TWI23G0099, TWI77G0180, TWI15G0971, TWI09G1096

Phytosterol biosynthesis (50):
TWI18G0021 TWI77G0453 TWI74G0502 TWI31G1357 TWI38G0854 TWI63G1585 TWI12G1300 TWI38G1413 TWI09G1006 TWI77G0825 TWI23G1121 TWI53G1786 TWI18G0756 TWI74G1350 TWI34G0285 TWI39G1136 TWI60G1725 TWI56G0589 TWI38G0820 TWI23G0755 TWI75G1288 TWI73G0246 TWI31G1246 TWI53G0558 TWI75G0572
TWI38G1644 TWI15G0975 TWI38G0462 TWI09G0998 TWI39G1237 TWI59G0201 TWI36G0431 TWI12G0664 TWI60G0180 TWI77G0069 TWI36G0158 TWI18G1195 TWI34G1494 TWI34G1055 TWI39G1141 TWI38G1505 TWI38G2406 TWI12G1103 TWI56G0543 TWI39G1250 TWI73G1163 TWI15G0107 TWI14G1252 TWI53G1605 TWI75G1829

A biosynthesis (8):
TWI74G1561, TWI34G0353, TWI38G0264, TWI34G0201, TWI53G1380, TWI32G0461, TWI38G0247, TWI18G1217

Degradation (134):
TWI09G0027, TWI09G0482, TWI09G0777, TWI09G0855, TWI09G0873, TWI09G0924, TWI09G1048, TWI09G1236, TWI09G1291, TWI09G1409, TWI12G0174, TWI12G0246, TWI12G0255, TWI12G0490, TWI12G0586, TWI12G0701, TWI12G0864, TWI12G1458, TWI14G0060, TWI14G0281, TWI14G0447, TWI14G1213, TWI15G0207, TWI15G0943, TWI15G1053,
TWI15G1131, TWI18G0387, TWI18G0503, TWI18G0855, TWI18G0918, TWI18G1106, TWI18G1170, TWI18G1404, TWI23G0016, TWI23G0289, TWI31G0697, TWI32G0582, TWI32G0852, TWI34G1519, TWI34G1655, TWI34G1768, TWI34G1941, TWI36G0323, TWI36G0657, TWI36G0780, TWI36G0853, TWI36G0932, TWI36G1143, TWI36G1220, TWI36G1495,
TWI36G1625, TWI38G0316, TWI38G0331, TWI38G0486, TWI38G0919, TWI38G0967, TWI38G1086, TWI38G1244, TWI38G1451, TWI38G1836, TWI38G2009, TWI38G2359, TWI39G0550, TWI39G0881, TWI53G0123, TWI53G0209, TWI53G0442, TWI53G0637, TWI53G0807, TWI53G1210, TWI53G1368, TWI53G1493, TWI53G1844, TWI56G0156, TWI56G0594,
TWI56G0602, TWI56G1004, TWI56G1106, TWI56G1285, TWI56G1341, TWI56G1452, TWI56G1476, TWI59G0249, TWI59G0286, TWI59G0526, TWI59G0564, TWI59G0754, TWI59G1000, TWI59G1017, TWI59G1192, TWI59G1279, TWI59G1321, TWI59G1438, TWI60G0960, TWI60G1201, TWI60G1523, TWI63G0280, TWI63G0522, TWI63G0759, TWI63G0982,
TWI63G1567, TWI63G1679, TWI73G0314, TWI73G0383, TWI73G0391, TWI73G0623, TWI73G0801, TWI73G0839, TWI73G0979, TWI73G1029, TWI73G1096, TWI73G1219, TWI74G0069, TWI74G0810, TWI74G1132, TWI74G1295, TWI74G1627, TWI75G0012, TWI75G0255, TWI75G0381, TWI75G0565, TWI75G1197, TWI75G1446, TWI75G1742, TWI77G0039,
TWI77G0146, TWI77G0508, TWI79G0201, TWI79G0239, TWI79G0276, TWI79G0375, TWI79G1031, TWI81G0760, TWI81G0885

Trafficking (48):
TWI09G1234, TWI12G0751, TWI12G1118, TWI15G0417, TWI18G0542, TWI18G0625, TWI31G0097, TWI31G0242, TWI31G1333, TWI31G1494, TWI34G0554, TWI34G1086, TWI36G0497, TWI38G0093, TWI38G0475, TWI38G0633, TWI38G0996, TWI39G0566, TWI53G0108, TWI53G0253, TWI53G0402, TWI53G0647, TWI53G1163, TWI56G0143, TWI59G0776,
TWI59G1209, TWI60G1035, TWI60G1613, TWI63G1561, TWI73G0971, TWI73G1252, TWI74G0419, TWI74G0591, TWI74G0783, TWI74G1477, TWI75G0403, TWI75G0896, TWI75G0944, TWI77G0529, TWI77G0655, TWI77G0736, TWI77G0812, TWI79G0497, TWI79G0627, TWI79G0991, TWI79G1364, TWI81G0074, TWI81G0417

Droplet-associated activities (33):
TWI36G0914, TWI15G0225, TWI53G0491, TWI36G0031, TWI63G0923, TWI56G0117, TWI14G0138, TWI23G0796, TWI74G1438, TWI23G0546, TWI73G0110, TWI75G1387, TWI39G0758, TWI23G1260, TWI14G1264, TWI36G1546, TWI39G0640, TWI36G0558, TWI75G1039, TWI73G0537, TWI59G0901, TWI12G1084, TWI53G0885, TWI39G1229, TWI56G1342,
TWI12G1324, TWI39G0134, TWI53G1040, TWI12G0384, TWI75G1813, TWI74G0873, TWI23G0903, TWI81G1081

MapMan bin: Lipid metabolism
Identifier: 5
Child terms with annotated genes: Lipid metabolism > fatty acid biosynthesis (172); Lipid metabolism > glycerolipid biosynthesis (98); Lipid metabolism > galactolipid and sulfolipid biosynthesis (13); Lipid metabolism > sphingolipid biosynthesis (41); Lipid metabolism > phytosterol biosynthesis (50); Lipid metabolism > lipid A biosynthesis (8); Lipid metabolism > lipid degradation (134); Lipid metabolism > lipid trafficking (48); Lipid metabolism > lipid droplet-associated activities (33)
